A KEGG organism pathway
Organism: Mycobacterium dioxanotrophicus (Prokaryotes > Bacteria > Actinomycetota > Mycobacterium)
The steps and any description are KEGG's general ones. This genome's genes are matched to them by orthology.

## Reactions
Dolichyl phosphate D-mannose + [Protein]-L-serine => (Man)1 (Ser/Thr)1. Dolichyl phosphate D-mannose + [Protein]-L-serine <=> Dolichyl phosphate + G13027 (R07620, EC 2.4.1.109). Catalysed by dolichyl-phosphate-mannose-protein mannosyltransferase: BTO20_07505.

This pathway is Mannose type O-glycan biosynthesis - Mycobacterium dioxanotrophicus.
KEGG pathway mdx00515
Class: Metabolism > Glycan biosynthesis and metabolism
